Organism: Physcomitrium patens
Source: MapMan bin assignment (MapMan 3, cosmoss V1.6)

Genes assigned to this bin (2):
- Pp1s47_18V6.1
- Pp1s47_18V6.2

MapMan bin: amino acid metabolism > synthesis > aromatic aa > chorismate > dehydroquinate/shikimate dehydrogenase
Identifier: 13.1.6.1.10
Parent bin: amino acid metabolism > synthesis > aromatic aa > chorismate
